MapMan bin: RNA processing > messenger ribonucleoparticle (mRNP) export > TREX/THO mRNP trafficking complex > THO subcomplex > component THOC6
Species: Arabidopsis thaliana
Database: MapMan bin assignment (PLAZA 5.0)
Identifier: 16.10.1.1.5
Parent bin: RNA processing > messenger ribonucleoparticle (mRNP) export > TREX/THO mRNP trafficking complex > THO subcomplex

Genes assigned to this bin (1):
- DWA1 (DWD (DDB1-binding WD40 protein) hypersensitive to ABA 1)
